Organism: Actinoplanes philippinensis. Proteins placed by automatic annotation (unreviewed entries).

Sub-pathway: (S)-allantoin from urate
Step 1 of 3: factor independent urate hydroxylase (EC 1.7.3.3). Genes: SAMN05421541_105195 (A0A1I2FA96)
  urate + O2 + H2O = 5-hydroxyisourate + H2O2 [RHEA:21368]

Pathway: urate degradation (purine metabolism) in Actinoplanes philippinensis.
